Tricarboxylic acid cycle in Yersinia enterocolitica subsp. palearctica Y11

Class: Carbohydrate metabolism. Proteins placed by automatic annotation (unreviewed entries).

Sub-pathway: isocitrate from oxaloacetate
Step 1 of 2: citrate synthase (unknown stereospecificity) (EC 2.3.3.16); citrate (Si)-synthase (EC 2.3.3.1). Genes: Y11_18651 (A0A0H3NYI4)
  oxaloacetate + acetyl-CoA + H2O = citrate + CoA + H(+) [RHEA:16845]
Step 2 of 2: aconitate hydratase (EC 4.2.1.3). Genes: Y11_10601 (A0A0H3NPL7)
  citrate = D-threo-isocitrate [RHEA:10336]
Step 2 of 2: aconitate hydratase (EC 4.2.1.3); 2-methylisocitrate dehydratase (EC 4.2.1.99). Genes: Y11_39361 (A0A0H3NYB6)
  citrate = D-threo-isocitrate [RHEA:10336]
  (2S,3R)-3-hydroxybutane-1,2,3-tricarboxylate = 2-methyl-cis-aconitate + H2O [RHEA:17941]

Sub-pathway: succinate from succinyl-CoA (ligase route)
Step 1 of 1: succinate--CoA ligase (ADP-forming) (EC 6.2.1.5); succinate--CoA ligase (GDP-forming) (EC 6.2.1.4). Genes: sucC (Y11_18581, A0A0H3NML5), sucD (Y11_18571, A0A0H3NST5)
  succinate + ATP + CoA = succinyl-CoA + ADP + phosphate [RHEA:17661]
  GTP + succinate + CoA = succinyl-CoA + GDP + phosphate [RHEA:22120]

Sub-pathway: fumarate from succinate (eukaryal route)
Step 1 of 1: succinate dehydrogenase (EC 1.3.5.1). Genes: Y11_18621 (A0A0H3NST0)
  a quinone + succinate = fumarate + a quinol [RHEA:40523]

Sub-pathway: (S)-malate from fumarate
Step 1 of 1: fumarate hydratase (EC 4.2.1.2). Genes: fumC (Y11_09961, A0A0H3NUT0)
  (S)-malate = fumarate + H2O [RHEA:12460]

Not placed at a step:
Other members. Genes: Y11_18631 (A0A0H3NML1)
